Viral life cycle - HIV-1 - Paraburkholderia acidisoli
KEGG pathway pacs03250
Organism: Paraburkholderia acidisoli (Prokaryotes > Bacteria > Betaproteobacteria > Paraburkholderia)
Projected from a reference pathway through KEGG orthologs, so not all of it need apply to this organism.
Class: Genetic Information Processing > Information processing in viruses

Genes:
  FAZ98_05875: peptidyl-prolyl cis-trans isomerase [K03767; EC 5.2.1.8]
